Organism: Vaccinium macrocarpon
Source: MapMan bin assignment (PLAZA 5.0)

Genes assigned to this bin (2):
- vmacro12089
- vmacro09654

MapMan bin: Protein translocation > mitochondrion > inner mitochondrion membrane TIM translocation system > phosphatase component Tim50
Identifier: 23.2.3.7
Parent bin: Protein translocation > mitochondrion > inner mitochondrion membrane TIM translocation system
